# ABC transporters - Halomonas binhaiensis
KEGG pathway hbh02010
Organism: Halomonas binhaiensis (Prokaryotes > Bacteria > other Gammaproteobacteria > Halomonas)
Genes are placed on KEGG's reference pathway by orthology. The organism may not use every step.
Class: Environmental Information Processing > Membrane transport

The ATP-binding cassette (ABC) transporters form one of the largest known protein families, and are widespread in bacteria, archaea, and eukaryotes. They couple ATP hydrolysis to active transport of a wide variety of substrates such as ions, sugars, lipids, sterols, peptides, proteins, and drugs. The structure of a prokaryotic ABC transporter usually consists of three components; typically two integral membrane proteins each having six transmembrane segments, two peripheral proteins that bind and hydrolyze ATP, and a periplasmic (or lipoprotein) substrate-binding protein. Many of the genes for the three components form operons as in fact observed in many bacterial and archaeal genomes. On the other hand, in a typical eukaryotic ABC transporter, the membrane spanning protein and the ATP-binding protein are fused, forming a multi-domain protein with the membrane-spanning domain (MSD) and the nucleotide-binding domain (NBD).

[Interactions and regulation (reference wiring, genes placed by orthology)]
* Sulfate/Thiosulfate is linked to the complex of E4T21_05270 [cysA]/E4T21_14650 [cysA] + cysW + cysT (relation type not given).
* Orthophosphate is linked to the complex of pstB/E4T21_06925 [pstB] + pstA + pstC/E4T21_20670 [pstC] + E4T21_06910 [pstS]/E4T21_20665 [pstS] (relation type not given).
* Tungstate is linked to the complex of E4T21_12095 [tupC] + E4T21_12090 [tupB] + E4T21_12100 [tupA] (relation type not given).
* L-Glutamine is linked to the complex of E4T21_20510 [glnQ] + E4T21_20505 [glnP] + E4T21_20500 [glnH] (relation type not given).
* Orthophosphoric monoester is linked to the complex of phnC + phnE/E4T21_03970 [phnE] + phnD (relation type not given).
* Capsular polysaccharide is linked to the complex of E4T21_01175 [kpsT] + E4T21_01170 [kpsE] (relation type not given).
* Lipopolysaccharide is linked to E4T21_11945 [wzt] (relation type not given).
* Spermidine/Putrescine is linked to the complex of E4T21_11740 [potA] + E4T21_11735 [potB] + E4T21_11730 [potC] (relation type not given).
* Thiamine is linked to the complex of E4T21_04295 [thiQ] + thiP + E4T21_04285 [thiB] (relation type not given).
* Fe3+ is linked to the complex of E4T21_01525 [afuC] + E4T21_01530 [afuB] + E4T21_01520 [afuA] (relation type not given).
* Molybdate is linked to the complex of modC/E4T21_15640 [modC] + modB + modA (relation type not given).
* L-Amino acid is linked to the complex of E4T21_20040 [aapP] + E4T21_20045 [aapM] + E4T21_20050 [aapQ] + E4T21_20060 [aapJ] (relation type not given).
* Lipoprotein is linked to the complex of E4T21_07275 [lolD]/E4T21_14080 [lolD] + E4T21_07270 [lolC_E_F]/E4T21_14085 [lolC_E_F] (relation type not given).
* L-Arginine/L-Ornithine is linked to the complex of E4T21_15935 [aotP] + E4T21_15940 [aotQ] + E4T21_15945 [aotM] + E4T21_15950 [aotJ] (relation type not given).
* S-Methyl-L-cysteine is linked to the complex of E4T21_13035 [yxeO] + E4T21_13040 [yxeN] + E4T21_13045 [yxeM] (relation type not given).
* Lipopolysaccharide is linked to the complex of lptB + lptG + lptF (relation type not given).
* Heme is linked to the complex of ccmA + ccmB + E4T21_17065 [ccmC] (relation type not given).
* Maltose/Maltodextrin is linked to ugpC/E4T21_05700 [msmX] (relation type not given).
* Betaine/Choline/L-Proline is linked to the complex of E4T21_08885 [opuA]/E4T21_13110 [opuA] + E4T21_08880 [opuBD] group (E4T21_08880 [opuBD], E4T21_08890 [opuBD], E4T21_13105 [opuBD], E4T21_13115 [opuBD]) + E4T21_08875 [opuC]/E4T21_13120 [opuC] (relation type not given).
* Galactose oligosaccharide/Cyclomaltodextrin/Maltodextrin is linked to ugpC/E4T21_05700 [msmX] (relation type not given).
* L-Lysine/L-Arginine/L-Ornithine is linked to E4T21_14370 [putative lysine/arginine/ornithine/histidine/octopine transport system ATP-binding protein] (relation type not given).
* L-Valine/L-Leucine/L-Isoleucine is linked to the complex of E4T21_19915 [livF] + E4T21_19910 [livG] + E4T21_19920 [livH] + E4T21_19935 [livK] (relation type not given).
* Melibiose/Raffinose/Isomaltotriose is linked to E4T21_05700 [msmX] (relation type not given).
* Mannitol/D-Sorbitol is linked to the complex of ugpC/E4T21_05700 [msmX] + E4T21_18370 [smoG] + E4T21_18375 [smoF] + E4T21_18380 [smoE] (relation type not given).
* D-Methionine is linked to the complex of E4T21_11455 [metN] + E4T21_11460 [metI] + E4T21_11465 [metQ] (relation type not given).
* Urea is linked to the complex of urtE + urtD + urtC + urtB + urtA (relation type not given).
* Sucrose/Maltose/alpha,alpha-Trehalose is linked to E4T21_05700 [msmX] (relation type not given).
* Oligopeptide is linked to the complex of E4T21_02685 [oppF] + E4T21_02690 [oppC] + oppB + E4T21_02700 [oppA] (relation type not given).
* alpha,alpha-Trehalose/Maltose is linked to the complex of ugpC + E4T21_15480 [thuG] + E4T21_15475 [thuF] + E4T21_15470 [thuE]/E4T21_15495 [thuE] (relation type not given).
* Cellobiose is linked to E4T21_05700 [msmX] (relation type not given).
* alpha-1,5-L-Arabinobiose/alpha-1,5-L-Arabinotriose/alpha-1,5-L-Arabinotetraose is linked to E4T21_05700 [msmX] (relation type not given).
* Chitobiose is linked to E4T21_05700 [msmX] (relation type not given).
* Phospholipid is linked to the complex of E4T21_07030 [mlaF] + mlaE + mlaD (relation type not given).
* Coelichelin/Fe-enterobactin is linked to the complex of E4T21_15225 [fepD] + E4T21_15110 [fepC] (relation type not given).
* Fe(III)hydroxamate is linked to the complex of E4T21_15175 [fhuD] + fhuB + E4T21_15170 [fhuC] (relation type not given).
* D-Glucose/D-Mannose is linked to the complex of E4T21_05700 [msmX] + E4T21_05695 [gtsC] + E4T21_05690 [gtsB] + E4T21_05685 [gtsA] (relation type not given).
* Zinc cation is linked to the complex of E4T21_11315 [znuC] + E4T21_11320 [znuB] + E4T21_11310 [znuA]/E4T21_12410 [znuA] (relation type not given).
* Zinc cation/Manganese/Fe2+ is linked to the complex of E4T21_19340 [troB] + E4T21_19350 [troD] + E4T21_19345 [troC] + E4T21_19335 [troA] (relation type not given).
* L-Arabinose is linked to the complex of araG + araH + E4T21_11095 [araF] (relation type not given).
* AI-2/D-Ribose/D-Xylose is linked to the complex of E4T21_19235 [rbsA] + E4T21_19240 [rbsC] + E4T21_19230 [rbsB] (relation type not given).
* D-Galactofuranose is linked to the complex of E4T21_09565 [ytfQ] + E4T21_09560 [ytfR] + E4T21_09550 [ytfT]/E4T21_09555 [ytfT] (relation type not given).
* Erythritol is linked to the complex of E4T21_17645 [eryE] + E4T21_17650 [eryF] + E4T21_17655 [eryG] (relation type not given).
* Xylitol is linked to the complex of E4T21_17515 [xltA] + rbsC + E4T21_17525 [xltC] (relation type not given).
* Glycerol is linked to the complex of E4T21_11420 [glpS] + E4T21_11405 [glpQ] + E4T21_11410 [glpP] + E4T21_11395 [glpV] + E4T21_11415 [glpT] (relation type not given).

[Genes]
* E4T21_14630: sulfate ABC transporter substrate-binding protein [K23163]
* cysT (E4T21_05280): sulfate ABC transporter permease subunit CysT [K02046]
* cysT (E4T21_14640): sulfate ABC transporter permease subunit CysT [K02046]
* cysW (E4T21_05275): sulfate ABC transporter permease subunit CysW [K02047]
* cysW (E4T21_14645): sulfate ABC transporter permease subunit CysW [K02047]
* E4T21_05270: TOBE-like domain-containing protein [K02045; EC 7.3.2.3]
* E4T21_14650: sulfate ABC transporter ATP-binding protein [K02045; EC 7.3.2.3]
* E4T21_12100: substrate-binding domain-containing protein [K05772]
* E4T21_12090: ABC transporter permease [K05773]
* E4T21_12095: ATP-binding cassette domain-containing protein [K06857; EC 7.3.2.6]
* modA (E4T21_19185): molybdate ABC transporter substrate-binding protein [K02020]
* modB (E4T21_15645): molybdate ABC transporter permease subunit [K02018]
* modB (E4T21_19190): molybdate ABC transporter permease subunit [K02018]
* E4T21_15640: ABC transporter ATP-binding protein [K02017; EC 7.3.2.5]
* modC (E4T21_19195): molybdenum ABC transporter ATP-binding protein [K02017; EC 7.3.2.5]
* E4T21_01520: Fe(3+) ABC transporter substrate-binding protein [K02012]
* E4T21_01530: iron ABC transporter permease [K02011]
* E4T21_01525: ABC transporter ATP-binding protein [K02010; EC 7.2.2.7]
* E4T21_04285: thiamine ABC transporter substrate binding subunit [K02064]
* thiP (E4T21_04290): thiamine/thiamine pyrophosphate ABC transporter permease [K02063]
* E4T21_04295: ATP-binding cassette domain-containing protein [K02062; EC 7.6.2.15]
* E4T21_11730: ABC transporter permease [K11070]
* E4T21_11735: ABC transporter permease [K11071]
* E4T21_11740: ABC transporter ATP-binding protein [K11072; EC 7.6.2.11]
* E4T21_08875: ABC transporter substrate-binding protein [K05845]
* E4T21_13120: glycine betaine ABC transporter substrate-binding protein [K05845]
* E4T21_08880: ABC transporter permease [K05846]
* E4T21_08890: ABC transporter permease [K05846]
* E4T21_13105: ABC transporter permease [K05846]
* E4T21_13115: ABC transporter permease [K05846]
* E4T21_08885: ABC transporter ATP-binding protein [K05847; EC 7.6.2.9]
* E4T21_13110: ABC transporter ATP-binding protein [K05847; EC 7.6.2.9]
* ugpC (E4T21_18365): sn-glycerol-3-phosphate ABC transporter ATP-binding protein UgpC [K10111; EC 7.5.2.-]
* E4T21_05700: ABC transporter ATP-binding protein [K10112; EC 7.5.2.-]
* E4T21_18380: sugar ABC transporter substrate-binding protein [K10227]
* E4T21_18375: sugar ABC transporter permease [K10228]
* E4T21_18370: carbohydrate ABC transporter permease [K10229]
* E4T21_15470: ABC transporter substrate-binding protein [K10236]
* E4T21_15495: ABC transporter substrate-binding protein [K10236]
* E4T21_15475: sugar ABC transporter permease [K10237]
* E4T21_15480: carbohydrate ABC transporter permease [K10238]
* mlaD (E4T21_07040): outer membrane lipid asymmetry maintenance protein MlaD [K02067]
* mlaE (E4T21_07035): lipid asymmetry maintenance ABC transporter permease subunit MlaE [K02066]
* E4T21_07030: ATP-binding cassette domain-containing protein [K02065]
* E4T21_05685: carbohydrate ABC transporter substrate-binding protein [K17315]
* E4T21_05690: sugar ABC transporter permease [K17316]
* E4T21_05695: carbohydrate ABC transporter permease [K17317]
* E4T21_19230: ABC transporter substrate-binding protein [K10439]
* E4T21_19240: ribose ABC transporter permease [K10440]
* E4T21_19235: sugar ABC transporter ATP-binding protein [K10441; EC 7.5.2.7]
* E4T21_11095: arabinose ABC transporter substrate-binding protein [K10537]
* araH (E4T21_11085): L-arabinose ABC transporter permease AraH [K10538]
* araG (E4T21_11090): L-arabinose ABC transporter ATP-binding protein AraG [K10539; EC 7.5.2.12]
* E4T21_09565: ABC transporter substrate-binding protein [K23508]
* E4T21_09550: ABC transporter permease [K23509]
* E4T21_09555: ABC transporter permease [K23509]
* E4T21_09560: sugar ABC transporter ATP-binding protein [K10820; EC 7.5.2.9]
* E4T21_17655: D-ribose ABC transporter substrate-binding protein [K17202]
* E4T21_17650: ABC transporter permease [K17203]
* E4T21_17645: sugar ABC transporter ATP-binding protein [K17204]
* E4T21_17525: substrate-binding domain-containing protein [K17205]
* rbsC (E4T21_17520): ribose ABC transporter permease [K17206]
* E4T21_17515: sugar ABC transporter ATP-binding protein [K17207]
* E4T21_11395: carbohydrate ABC transporter substrate-binding protein [K17321]
* E4T21_11410: sugar ABC transporter permease [K17322]
* E4T21_11405: carbohydrate ABC transporter permease [K17323]
* E4T21_11420: ABC transporter ATP-binding protein [K17324]
* E4T21_11415: ABC transporter ATP-binding protein [K17325]
* E4T21_06910: PstS family phosphate ABC transporter substrate-binding protein [K02040]
* E4T21_20665: phosphate ABC transporter substrate-binding protein [K02040]
* pstC (E4T21_06915): phosphate ABC transporter permease subunit PstC [K02037]
* E4T21_20670: ABC transporter permease subunit [K02037]
* pstA (E4T21_06920): phosphate ABC transporter permease PstA [K02038]
* pstA (E4T21_20675): phosphate ABC transporter permease PstA [K02038]
* E4T21_06925: phosphate ABC transporter ATP-binding protein [K02036; EC 7.3.2.1]
* pstB (E4T21_20680): phosphate ABC transporter ATP-binding protein [K02036; EC 7.3.2.1]
* phnD (E4T21_02125): phosphonate ABC transporter substrate-binding protein [K02044]
* phnD (E4T21_20200): phosphate/phosphite/phosphonate ABC transporter substrate-binding protein [K02044]
* phnE (E4T21_02130): phosphonate ABC transporter, permease protein PhnE [K02042]
* phnE (E4T21_20185): phosphonate ABC transporter, permease protein PhnE [K02042]
* phnE (E4T21_20190): phosphonate ABC transporter, permease protein PhnE [K02042]
* E4T21_03970: ABC transporter permease [K02042]
* phnC (E4T21_02120): phosphonate ABC transporter ATP-binding protein [K02041; EC 7.3.2.2]
* phnC (E4T21_20195): phosphonate ABC transporter ATP-binding protein [K02041; EC 7.3.2.2]
* E4T21_20500: transporter substrate-binding domain-containing protein [K10036]
* E4T21_20505: amino acid ABC transporter permease [K10037]
* E4T21_20510: amino acid ABC transporter ATP-binding protein [K10038; EC 7.4.2.1]
* E4T21_20060: amino acid ABC transporter substrate-binding protein [K09969]
* E4T21_20050: amino acid ABC transporter permease [K09970]
* E4T21_20045: amino acid ABC transporter permease [K09971]
* E4T21_20040: amino acid ABC transporter ATP-binding protein [K09972; EC 7.4.2.1]
* E4T21_13045: amino acid ABC transporter substrate-binding protein [K16961]
* E4T21_13040: amino acid ABC transporter permease [K16962]
* E4T21_13035: amino acid ABC transporter ATP-binding protein [K16963]
* E4T21_15950: transporter substrate-binding domain-containing protein [K10022]
* E4T21_15945: ABC transporter permease [K10023]
* E4T21_15940: ABC transporter permease [K10024]
* E4T21_15935: ATP-binding cassette domain-containing protein [K10025; EC 7.4.2.1]
* E4T21_14370: amino acid ABC transporter ATP-binding protein [K23058; EC 7.4.2.1]
* E4T21_19935: ABC transporter substrate-binding protein [K01999]
* E4T21_19920: branched-chain amino acid ABC transporter permease [K01997]
* E4T21_19910: ABC transporter ATP-binding protein [K01995]
* E4T21_19915: ABC transporter ATP-binding protein [K01996]
* E4T21_11465: MetQ/NlpA family ABC transporter substrate-binding protein [K02073]
* E4T21_11460: ABC transporter permease [K02072]
* E4T21_11455: methionine ABC transporter ATP-binding protein [K02071]
* urtA (E4T21_08580): urea ABC transporter substrate-binding protein [K11959]
* urtB (E4T21_08585): urea ABC transporter permease subunit UrtB [K11960]
* urtC (E4T21_08590): urea ABC transporter permease subunit UrtC [K11961]
* urtD (E4T21_08595): urea ABC transporter ATP-binding protein UrtD [K11962]
* urtE (E4T21_08600): urea ABC transporter ATP-binding subunit UrtE [K11963]
* E4T21_02700: peptide ABC transporter substrate-binding protein [K15580]
* oppB (E4T21_02695): oligopeptide ABC transporter permease OppB [K15581]
* E4T21_02690: ABC transporter permease subunit [K15582]
* E4T21_02685: ABC transporter ATP-binding protein [K10823, K15583]
* E4T21_08965: ABC transporter substrate-binding protein [K13893]
* E4T21_08960: microcin C ABC transporter permease YejB [K13894]
* E4T21_08955: ABC transporter permease [K13895]
* E4T21_08950: ABC transporter ATP-binding protein [K13896]
* E4T21_15225: iron ABC transporter permease [K23186]
* E4T21_15110: ABC transporter ATP-binding protein [K23188; EC 7.2.2.17, 7.2.2.-]
* E4T21_15175: iron-siderophore ABC transporter substrate-binding protein [K23227]
* fhuB (E4T21_15180): Fe(3+)-hydroxamate ABC transporter permease FhuB [K23228]
* E4T21_15170: ATP-binding cassette domain-containing protein [K10829; EC 7.2.2.16]
* E4T21_11310: zinc ABC transporter substrate-binding protein [K09815]
* E4T21_12410: metal-binding protein ZinT [K09815]
* E4T21_11320: metal ABC transporter permease [K09816]
* E4T21_11315: metal ABC transporter ATP-binding protein [K09817; EC 7.2.2.20]
* E4T21_19335: zinc ABC transporter substrate-binding protein [K11707]
* E4T21_19345: metal ABC transporter permease [K11708]
* E4T21_19350: metal ABC transporter permease [K11709]
* E4T21_19340: metal ABC transporter ATP-binding protein [K11710; EC 7.2.2.5]
* E4T21_01170: chain-length determining protein [K10107]
* E4T21_01175: ABC transporter ATP-binding protein [K09689; EC 7.6.2.12]
* E4T21_11945: ABC transporter ATP-binding protein [K09691; EC 7.5.2.14]
* E4T21_07270: lipoprotein-releasing ABC transporter permease subunit [K09808]
* E4T21_14085: ABC transporter permease [K09808]
* E4T21_07275: ATP-binding cassette domain-containing protein [K09810; EC 7.6.2.-]
* E4T21_14080: ABC transporter ATP-binding protein [K09810; EC 7.6.2.-]
* E4T21_17065: heme ABC transporter permease [K02195]
* ccmB (E4T21_17070): heme exporter protein CcmB [K02194]
* ccmA (E4T21_17075): cytochrome c biogenesis heme-transporting ATPase CcmA [K02193; EC 7.6.2.5]
* lptF (E4T21_18020): LPS export ABC transporter permease LptF [K07091]
* lptG (E4T21_18015): LPS export ABC transporter permease LptG [K11720]
* lptB (E4T21_07005): LPS export ABC transporter ATP-binding protein [K06861; EC 7.5.2.5]
* E4T21_02775: FtsX-like permease family protein [K09811]
* ftsE (E4T21_02770): cell division ATP-binding protein FtsE [K09812]
* msbA (E4T21_07290): lipid A export permease/ATP-binding protein MsbA [K11085; EC 7.5.2.6]
* E4T21_03260: peptidase domain-containing ABC transporter [K13409]
* E4T21_00940: ABC transporter ATP-binding protein [K18893]
* E4T21_16585: ABC transporter ATP-binding protein [K18893]
* E4T21_03280: type I secretion system permease/ATPase [K12541]
* E4T21_01705: type I secretion system permease/ATPase [K12541]
* E4T21_15200: multidrug ABC transporter permease/ATP-binding protein [K06159]

[Compounds on the reference map, across all species]
Orthophosphate; L-Glutamate; D-Glucose; Heme; Manganese; Glycine; Zinc cation; L-Alanine; L-Lysine; L-Aspartate; Glutathione; Sulfate; L-Arginine; L-Glutamine; L-Serine; Copper; L-Ornithine; L-Phenylalanine; Urea; Nitrite; Sucrose; sn-Glycerol 3-phosphate; D-Fructose; Oligopeptide; Dipeptide; Choline; Glycerol; Biotin; D-Ribose; L-Leucine; Putrescine; L-Histidine; myo-Inositol; N-Acetyl-D-glucosamine; L-Proline; L-Amino acid; D-Mannose; Cobalt ion; D-Xylose; L-Valine; Cellobiose; L-Threonine; Maltose; Adenosine; Lactose; Nitrate; Taurine; Riboflavin; L-Arabinose; HCO3-; Nickel; Inosine; Uridine; Spermidine; Thiosulfate; Deoxyguanosine; D-Galacturonate; Lipopolysaccharide; Thiamine; Xylitol; Guanosine; Mannitol; L-Isoleucine; 5-Aminolevulinate; Pectate; Cytidine; Carnitine; L-Cystine; Raffinose; Erythritol; Deoxyuridine; Deoxyadenosine; Betaine; D-Sorbitol; D-Methionine; Phospholipid; Deoxycytidine; Choline sulfate; Cyclomaltodextrin; alpha,alpha-Trehalose; Orthophosphoric monoester; Hydroxyproline; Inositol 1-phosphate; 4-Trimethylammoniobutanoate; 4-Amino-5-hydroxymethyl-2-methylpyrimidine; Sodium cation; Cyanate; D-Allose; Phthalate; Xylobiose; Bacitracin; Chitobiose; Nopaline; D-Rhamnose; Xanthosine; Lipoprotein; Maltotriose; Maltodextrin; Oleandomycin; Isomaltotriose; Digalacturonate; 2-Aminoethylphosphonate; Galactose oligosaccharide; Methyl beta-D-galactoside; (E)-4-(Trimethylammonio)but-2-enoate; Octopine; Ciprofloxacin; Melibiose; Deoxyinosine; Vitamin B12; Fe(III)hydroxamate; Fe(III)dicitrate; Fe-enterobactin; Molybdate; Norfloxacin; Capsular polysaccharide; Lipo-oligosaccharide; Teichoic acid; Hemine; Sparfloxacin; Moxifloxacin; Polymyxin B; Colistin sulfate; Fe2+; Fe3+; Alkanesulfonate; Coelichelin; AI-2; Mannopine; Nickel(2+); N-Formyl-4-amino-5-aminomethyl-2-methylpyrimidine; alpha-1,5-L-Arabinobiose; alpha-1,5-L-Arabinotriose; alpha-1,5-L-Arabinotetraose; Aldotetraouronic acid; Tungstate; D-Galactofuranose; S-Methyl-L-cysteine; Maltotetraose
